Type IV secretion system in Pyrofollis japonicus YC29

Genome GCF_033097485.1 (Crenarchaeota); 2 of 18 orthologous groups present.

- VirB4, Type IV secretion system ATPase VirB4 (COG3451): SBG41_RS04490 (WP_317896353.1, 448 aa)
- VirB11, Type IV secretion system ATPase VirB11/Archaellum biosynthesis ATPase ArlI/FlaI (COG0630): SBG41_RS01660 (WP_317895810.1, 503 aa), SBG41_RS05165 (WP_317894491.1, 543 aa), SBG41_RS06185 (WP_317894686.1, 540 aa), SBG41_RS07940 (WP_317895012.1, 587 aa)
Not found in this genome: VirB1 (COG6031), VirB2 (COG3838), VirB3 (COG3702), VirB5 (COG6032), VirB6 (COG3704), VirB7 (COG6033), VirB8 (COG3736), VirB9 (COG3504), VirB10 (COG2948), VirD2 (COG3843), VirD4 (COG3505), VirJ (COG3946), TraF (COG4959), TrbD (COG5268), TrbF (COG3701), TrbL (COG3846)
